Organism: Candidatus Nitronauta litoralis, genome GCA_015698285.1 (Other_Bacteria); 8 of 16 orthologous groups of one pathway present.

- RpoA, DNA-directed RNA polymerase, alpha subunit/40 kD subunit (COG0202): G3M70_07720 (QPJ61775.1, 342 aa)
- RpoB, DNA-directed RNA polymerase, beta subunit/140 kD subunit (COG0085): G3M70_07555 (QPJ61745.1, 1403 aa)
- RpoC, DNA-directed RNA polymerase, beta' subunit/160 kD subunit (COG0086): G3M70_07560 (QPJ63742.1, 1360 aa)
- RpoD, DNA-directed RNA polymerase, sigma subunit (sigma70/sigma32) (COG0568): G3M70_00380 (QPJ60426.1, 299 aa), G3M70_02070 (QPJ60738.1, 588 aa), G3M70_05665 (QPJ61401.1, 347 aa)
- RpoE, DNA-directed RNA polymerase specialized sigma subunit, sigma24 family (COG1595): G3M70_08005 (QPJ61824.1, 206 aa), G3M70_09130 (QPJ62026.1, 175 aa), G3M70_09415 (QPJ62075.1, 179 aa), G3M70_09630 (QPJ63779.1, 171 aa), G3M70_10505 (QPJ62277.1, 189 aa), G3M70_12210 (QPJ62593.1, 203 aa), G3M70_15420 (QPJ63188.1, 174 aa)
- RpoN, DNA-directed RNA polymerase specialized sigma subunit, sigma54 homolog (COG1508): G3M70_17415 (QPJ63558.1, 500 aa)
- RpoZ, DNA-directed RNA polymerase, subunit K/omega (COG1758): G3M70_12865 (QPJ62718.1, 73 aa)
- FliA, DNA-directed RNA polymerase specialized sigma subunit (COG1191): G3M70_12950 (QPJ62733.1, 253 aa)
Not found in this genome: RpoE (COG3343), RpoEps (COG5503), RpoF (COG1460), RPB5 (COG2012), RPB7 (COG1095), RPB9 (COG1594), RPB11 (COG1761), RPC10 (COG1996)

Pathway or system: RNA polymerase.
